Glycerophospholipid metabolism in Streptomyces cyaneochromogenes

Class: Membrane lipid metabolism. Proteins placed by automatic annotation (unreviewed entries).

Member: glycerol-3-phosphate dehydrogenase [NAD(P)(+)] (EC 1.1.1.94); glycerol-3-phosphate dehydrogenase (NAD(+)) (EC 1.1.1.8). Genes: gpsA (EJ357_32830, A0A3Q9ES24)
  sn-glycerol 3-phosphate + NAD(+) = dihydroxyacetone phosphate + NADH + H(+) [RHEA:11092]
  sn-glycerol 3-phosphate + NADP(+) = dihydroxyacetone phosphate + NADPH + H(+) [RHEA:11096]
